Gut microbiome atlas model msp_0764: Lipopolysaccharide biosynthesis
Organism: unclassified Alistipes (metagenomic species pangenome msp_0764)
12 reactions.
The model file names no subsystems; reactions are grouped by the subsystem or pathway that their identifiers have in BiGG, VMH, KEGG or MetaCyc, so a group may be only a fragment of its pathway.

1. 2-Dehydro-3-deoxy-D-octonate-8-phosphate (rxn02331), EC 2.5.1.55, 4.1.2.16
   H2O + Phosphoenolpyruvate + D-Arabinose5-phosphate → Phosphate + H+ + 3-Deoxy-D-manno-octulosonate8-phosphate  (cytosol)

2. 3-Deoxy-D-manno-octulosonate-8-phosphate 8-phosphohydrolase (rxn02404), EC 3.1.3.45
   H2O + 3-Deoxy-D-manno-octulosonate8-phosphate → Phosphate + H+ + KDO  (cytosol)

3. CTP:3-deoxy-D-manno-octulosonate cytidylyltransferase (rxn02405), EC 2.7.7.38
   CTP + KDO → PPi + CMP-KDO  (cytosol)

4. 3-deoxy-D-manno-octulosonic acid transferase (rxn03182), EC 2.-.-.-
   CMP-KDO + Lipid IV(A) ⇌ CMP + KDO-lipid IV(A)  (cytosol)

5. 3-deoxy-D-manno-octulosonic acid transferase (rxn03439), EC 2.-.-.-
   CMP-KDO + KDO-lipid IV(A) ⇌ CMP + kdo2-lipid iva  (cytosol)

6. Endotoxin Synthesis (lauroyl transferase) (rxn06865), EC 2.3.1.-
   kdo2-lipid iva + Dodecanoyl-ACP → Lauroyl-KDO2-lipid IV(A) + ACP  (cytosol)

7. (R)-3-Hydroxytetradecanoly-[acyl-carrier-protein]:UDP-N-acetyl- (rxn06729), EC 2.3.1.129
   UDP-N-acetylglucosamine + HMA → UDP-3-O-(beta-hydroxymyristoyl)-N-acetylglucosamine + ACP  (cytosol)

8. UDP-3-O-acetylglucosamine deacetylase (rxn03146), EC 3.5.1.-
   H2O + UDP-3-O-(beta-hydroxymyristoyl)-N-acetylglucosamine → Acetate + UDP-3-O-(beta-hydroxymyristoyl)-D-glucosamine  (cytosol)

9. UDP-3-O-(3-hydroxymyristoyl)glucosamine acyltransferase (rxn06723), EC 2.3.1.-
   UDP-3-O-(beta-hydroxymyristoyl)-D-glucosamine + HMA → H+ + UDP-2,3-bis(3-hydroxytetradecanoyl)glucosamine + ACP  (cytosol)

10. UDP-2,3-bis(3-hydroxytetradecanoyl)glucosamine diphosphatase (rxn03130), EC 3.6.1.-
   H2O + UDP-2,3-bis(3-hydroxytetradecanoyl)glucosamine → UMP + Lipid X  (cytosol)

11. UDP-2,3-bis(3-hydroxytetradecanoyl)-beta-D-glucosamine:2,3-bis-(3- (rxn03159), EC 2.4.1.182
   UDP-2,3-bis(3-hydroxytetradecanoyl)glucosamine + Lipid X ⇌ UDP + Lipid A disaccharide  (cytosol)

12. ATP:2,3,2',3'-tetrakis(3-hydroxytetradecanoyl)-D-glucosaminyl-beta- (rxn03181), EC 2.7.1.130
   ATP + Lipid A disaccharide → ADP + Lipid IV(A)  (cytosol)